Molybdopterin biosynthesis in Methylacidiphilum kamchatkense Kam1

Genome GCF_007475525.1 (Verrucomicrobiota); 11 of 12 orthologous groups present.

- ModA, ABC-type molybdate transport system, periplasmic component (COG0725): kam1_RS04700 (WP_235277401.1, 233 aa)
- ModB, ABC-type molybdate transport system, permease component (COG4149): kam1_RS04705 (WP_039721678.1, 225 aa)
- MoaA, GTP 3',8-cyclase MoaA (COG2896; EC 4.1.99.22): kam1_RS01960 (WP_235277155.1, 331 aa)
  GTP + AH2 + S-adenosyl-L-methionine = (8S)-3',8-cyclo-7,8-dihydroguanosine 5'-triphosphate + 5'-deoxyadenosine + L-methionine + A + H(+)
- MoaC, Molybdenum cofactor biosynthesis enzyme MoaC (COG0315; EC 4.6.1.17): kam1_RS00220 (WP_039721539.1, 157 aa)
  (8S)-3',8-cyclo-7,8-dihydroguanosine 5'-triphosphate = cyclic pyranopterin phosphate + diphosphate
- MoaE, Molybdopterin synthase catalytic subunit MoaE (COG0314; EC 2.8.1.12): kam1_RS01970 (WP_039721393.1, 135 aa)
  2 [molybdopterin-synthase sulfur-carrier protein]-C-terminal-Gly-aminoethanethioate + cyclic pyranopterin phosphate + H2O = molybdopterin + 2 [molybdopterin-synthase sulfur-carrier protein]-C-terminal Gly-Gly + 2 H(+)
- MoaD, Molybdopterin synthase sulfur carrier subunit MoaD (COG1977; EC 2.8.1.12): kam1_RS01965 (WP_052250473.1, 92 aa), kam1_RS05795 (WP_039722104.1, 96 aa)
  2 [molybdopterin-synthase sulfur-carrier protein]-C-terminal-Gly-aminoethanethioate + cyclic pyranopterin phosphate + H2O = molybdopterin + 2 [molybdopterin-synthase sulfur-carrier protein]-C-terminal Gly-Gly + 2 H(+)
- MobA, Molybdopterin-guanine dinucleotide biosynthesis protein A (COG0746; EC 2.7.7.77): kam1_RS04645 (WP_039721687.1, 199 aa)
  Mo-molybdopterin + GTP + H(+) = Mo-molybdopterin guanine dinucleotide + diphosphate
- MobB, Molybdopterin-guanine dinucleotide biosynthesis adapter protein (COG1763): kam1_RS04650 (WP_039721686.1, 177 aa)
- ThiF, Molybdopterin biosynthesis adenylyltransferase (COG0476; EC 2.7.7.80): kam1_RS03570 (WP_235277793.1, 381 aa)
  [molybdopterin-synthase sulfur-carrier protein]-C-terminal Gly-Gly + ATP + H(+) = [molybdopterin-synthase sulfur-carrier protein]-C-terminal Gly-Gly-AMP + diphosphate
- MoeA, Molybdopterin Mo-transferase (COG0303; EC 2.10.1.1): kam1_RS04655 (WP_235277407.1, 407 aa)
  adenylyl-molybdopterin + molybdate = Mo-molybdopterin + AMP + H(+)
- MoaB, Molybdopterin adenylyltransferase MoaB/MogA (COG0521; EC 2.7.7.75): kam1_RS00225 (WP_039721540.1, 167 aa)
  molybdopterin + ATP + H(+) = adenylyl-molybdopterin + diphosphate
Not found in this genome: ModC (COG4148)
